Organism: Luteitalea pratensis. Proteins placed by automatic annotation (unreviewed entries).

Sub-pathway: 7,8-dihydrofolate from 2-amino-4-hydroxy-6-hydroxymethyl-7,8-dihydropteridine diphosphate and 4-aminobenzoate
Step 1 of 2: dihydropteroate synthase (EC 2.5.1.15). Genes: folP (LuPra_00611, A0A143PH85)
  (7,8-dihydropterin-6-yl)methyl diphosphate + 4-aminobenzoate = 7,8-dihydropteroate + diphosphate [RHEA:19949]

Not placed at a step:
Other members. Genes: folK (LuPra_04276, A0A143PQZ1)

Pathway: tetrahydrofolate biosynthesis (cofactor biosynthesis) in Luteitalea pratensis.
